Pathway: Lysine biosynthesis - Leptospira interrogans serovar Copenhageni
KEGG pathway lic00300
Organism: Leptospira interrogans serovar Copenhageni (Prokaryotes > Bacteria > Spirochaetota > Leptospira)
Genes are placed on KEGG's reference pathway by orthology. The organism may not use every step.
Class: Metabolism > Amino acid metabolism

Lysine biosynthesis, DAP aminotransferase pathway, aspartate => lysine (module M00527, complete in this genome)
1. L-Aspartate => 4-Phospho-L-aspartate. ATP + L-Aspartate <=> ADP + 4-Phospho-L-aspartate (R00480, EC 2.7.2.4). Catalysed by aspartate kinase: lysC (LIC_12909).
2. 4-Phospho-L-aspartate => L-Aspartate 4-semialdehyde. L-Aspartate 4-semialdehyde + Orthophosphate + NADP+ <=> 4-Phospho-L-aspartate + NADPH + H+ (R02291, EC 1.2.1.11). Catalysed by aspartate-semialdehyde dehydrogenase: asd (LIC_20266).
3. L-Aspartate 4-semialdehyde => (2S,4S)-4-Hydroxy-2,3,4,5-tetrahydrodipicolinate. L-Aspartate 4-semialdehyde + Pyruvate <=> (2S,4S)-4-Hydroxy-2,3,4,5-tetrahydrodipicolinate + H2O (R10147, EC 4.3.3.7). Catalysed by 4-hydroxy-tetrahydrodipicolinate synthase: dapA (LIC_10842).
4. (2S,4S)-4-Hydroxy-2,3,4,5-tetrahydrodipicolinate => 2,3,4,5-Tetrahydrodipicolinate. 2,3,4,5-Tetrahydrodipicolinate + NAD+ + H2O <=> (2S,4S)-4-Hydroxy-2,3,4,5-tetrahydrodipicolinate + NADH + H+ (R04198, EC 1.17.1.8). Catalysed by 4-hydroxy-tetrahydrodipicolinate reductase: dapB (LIC_10843). Alternatively: 2,3,4,5-Tetrahydrodipicolinate + NADP+ + H2O <=> (2S,4S)-4-Hydroxy-2,3,4,5-tetrahydrodipicolinate + NADPH + H+ (R04199, EC 1.17.1.8). Catalysed by 4-hydroxy-tetrahydrodipicolinate reductase: dapB.
5. 2,3,4,5-Tetrahydrodipicolinate <=> LL-2,6-Diaminoheptanedioate. LL-2,6-Diaminoheptanedioate + 2-Oxoglutarate <=> 2,3,4,5-Tetrahydrodipicolinate + L-Glutamate + H2O (R07613, EC 2.6.1.83). Catalysed by LL-diaminopimelate aminotransferase: ywfG (LIC_12841).
6. LL-2,6-Diaminoheptanedioate <=> meso-2,6-Diaminoheptanedioate (R02735, EC 5.1.1.7). Catalysed by diaminopimelate epimerase: dapF (LIC_10074).
7. meso-2,6-Diaminoheptanedioate => L-Lysine. meso-2,6-Diaminoheptanedioate <=> L-Lysine + CO2 (R00451, EC 4.1.1.20). Catalysed by diaminopimelate decarboxylase: lysA (LIC_12618).

Further reactions
N-Succinyl-2-L-amino-6-oxoheptanedioate <=> N-Succinyl-LL-2,6-diaminoheptanedioate. N-Succinyl-LL-2,6-diaminoheptanedioate + 2-Oxoglutarate <=> N-Succinyl-2-L-amino-6-oxoheptanedioate + L-Glutamate (R04475, EC 2.6.1.17). Catalysed by acetylornithine/N-succinyldiaminopimelate aminotransferase: argD (LIC_11767).
meso-2,6-Diaminoheptanedioate => UDP-N-acetylmuramoyl-L-alanyl-gamma-D-glutamyl-meso-2,6-diaminopimelate. ATP + UDP-N-acetylmuramoyl-L-alanyl-D-glutamate + meso-2,6-Diaminoheptanedioate <=> ADP + Orthophosphate + UDP-N-acetylmuramoyl-L-alanyl-gamma-D-glutamyl-meso-2,6-diaminopimelate (R02788, EC 6.3.2.13). Catalysed by UDP-N-acetylmuramoyl-L-alanyl-D-glutamate--2,6-diaminopimelate ligase: murE (LIC_11867).
UDP-N-acetylmuramoyl-L-alanyl-gamma-D-glutamyl-meso-2,6-diaminopimelate => UDP-N-acetylmuramoyl-L-alanyl-D-glutamyl-6-carboxy-L-lysyl-D-alanyl-D-alanine. ATP + UDP-N-acetylmuramoyl-L-alanyl-gamma-D-glutamyl-meso-2,6-diaminopimelate + D-Alanyl-D-alanine <=> ADP + Orthophosphate + UDP-N-acetylmuramoyl-L-alanyl-D-glutamyl-6-carboxy-L-lysyl-D-alanyl-D-alanine (R04617, EC 6.3.2.10). Catalysed by UDP-N-acetylmuramoyl-tripeptide--D-alanyl-D-alanine ligase: murF (LIC_12291).
L-Homoserine <=> L-Aspartate 4-semialdehyde. L-Homoserine + NAD+ <=> L-Aspartate 4-semialdehyde + NADH + H+ (R01773, EC 1.1.1.3). Catalysed by homoserine dehydrogenase: hom (LIC_10571).
L-Homoserine <=> L-Aspartate 4-semialdehyde. L-Homoserine + NADP+ <=> L-Aspartate 4-semialdehyde + NADPH + H+ (R01775, EC 1.1.1.3). Catalysed by homoserine dehydrogenase: hom.

Compounds on the reference map, across all species
Acetyl-CoA; 2-Oxoglutarate; L-Lysine; L-Aspartate; L-Homoserine; 2-Oxoadipate; L-Aspartate 4-semialdehyde; N6-(L-1,3-Dicarboxypropyl)-L-lysine; LL-2,6-Diaminoheptanedioate; meso-2,6-Diaminoheptanedioate; L-2-Aminoadipate; (R)-2-Hydroxybutane-1,2,4-tricarboxylate; 4-Phospho-L-aspartate; L-2-Amino-6-oxoheptanedioate; 2,3,4,5-Tetrahydrodipicolinate; (Z)-But-1-ene-1,2,4-tricarboxylate; L-2-Aminoadipate 6-semialdehyde; N6-Acetyl-LL-2,6-diaminoheptanedioate; N-Succinyl-LL-2,6-diaminoheptanedioate; N-Succinyl-2-L-amino-6-oxoheptanedioate; UDP-N-acetylmuramoyl-L-alanyl-gamma-D-glutamyl-meso-2,6-diaminopimelate; UDP-N-acetylmuramoyl-L-alanyl-D-glutamyl-6-carboxy-L-lysyl-D-alanyl-D-alanine; alpha-Aminoadipoyl-S-acyl enzyme; N-Acetyl-L-2-amino-6-oxopimelate; L-2-Aminoadipate adenylate; Homoisocitrate; L-Pyrrolysine; LysW-gamma-L-alpha-aminoadipate; LysW-gamma-L-alpha-aminoadipyl 6-phosphate; LysW-gamma-L-alpha-aminoadipate 6-semialdehyde; LysW-gamma-L-lysine; (2S,4S)-4-Hydroxy-2,3,4,5-tetrahydrodipicolinate; (2R,3R)-3-Methylornithine; (2R,3R)-3-Methylornithinyl-N6-lysine; (2R,3R)-3-Methylglutamyl-5-semialdehyde-N6-lysine

Modules complete in this genome
Lysine biosynthesis, DAP aminotransferase pathway, aspartate => lysine (M00527)

Related pathways
Glycolysis / Gluconeogenesis; Citrate cycle (TCA cycle); Alanine, aspartate and glutamate metabolism; Glycine, serine and threonine metabolism; Lysine degradation; Peptidoglycan biosynthesis; Pyruvate metabolism
